Organism: Geobacter metallireducens GS-15. Proteins placed by automatic annotation (unreviewed entries).

Sub-pathway: glutaryl-CoA from L-lysine
Step 6 of 6: dihydrolipoyllysine-residue succinyltransferase (EC 2.3.1.61). Genes: sucB (Gmet_2766, Q39RZ0)
  N(6)-[(R)-dihydrolipoyl]-L-lysyl-[protein] + succinyl-CoA = N(6)-[(R)-S(8)-succinyldihydrolipoyl]-L-lysyl-[protein] + CoA [RHEA:15213]

Pathway: L-lysine degradation via saccharopine pathway (amino-acid degradation) in Geobacter metallireducens GS-15.
